7-cyano-7-deazaguanine biosynthesis in Chryseobacterium pennipullorum

Class: Purine metabolism. Proteins placed by automatic annotation (unreviewed entries).

Member: 6-carboxytetrahydropterin synthase (EC 4.1.2.50). Genes: DRF67_04400 (A0A3D9B7M5)
  7,8-dihydroneopterin 3'-triphosphate + H2O = 6-carboxy-5,6,7,8-tetrahydropterin + triphosphate + acetaldehyde + 2 H(+) [RHEA:27966]
Member: 7-carboxy-7-deazaguanine synthase (EC 4.3.99.3). Genes: queE (DRF67_07775, A0A3D9B4S1)
  6-carboxy-5,6,7,8-tetrahydropterin + H(+) = 7-carboxy-7-carbaguanine + NH4(+) [RHEA:27974]
